Entpd4
Organism: Mus musculus (translated from human by orthology)
Identifier: Q9DBT4
Protein name: Ectonucleoside triphosphate diphosphohydrolase 4

Regulation collected from pathway and interaction resources:
1. Ar (Androgen receptor) regulates transcription of Entpd4 [HTRIdb; PMID 20610535]
2. Foxp3 (Forkhead box protein P3) regulates transcription of Entpd4 [HTRIdb; PMID 20554955]